Amino Acid Metabolism in Chrysiogenes arsenatis DSM 11915
Subsystem of EMBL GEMs Chrysiogenes arsenatis DSM 11915, a genome-scale metabolic model of Chrysiogenes arsenatis DSM 11915. It holds 12 reactions and 10 genes.
The model file names no subsystems; reactions are grouped by the subsystem or pathway that their identifiers have in BiGG, VMH, KEGG or MetaCyc, so a group may be only a fragment of its pathway.

1. L-alanine dehydrogenase, EC 1.4.1.1
   L-Alanine + H2O + NAD+ -> H+ + NADH + Ammonium + Pyruvate  (cytosol)
   Genes: WP_027390272.1

2. Citramalate synthase
   Acetyl-CoA + H2O + Pyruvate -> CoA + H+ + Citramalate  (cytosol)
   Genes: WP_027390833.1

3. Citramalate dehydratase
   Citramalate <-> H2O + Citraconate  (cytosol)
   Genes: WP_027389694.1 and WP_027389695.1

4. 3-methylmalate hydratase, EC 4.2.1.35
   H2O + Citraconate <-> D-erythro-3-Methylmalate  (cytosol)
   Genes: WP_027389694.1 and WP_027389695.1

5. 3-methylmalate dehydrogenase, EC 1.1.1
   NAD+ + D-erythro-3-Methylmalate -> H+ + NADH + 2-methyl-3-oxosuccinate  (cytosol)
   Genes: WP_027389245.1

6. 2-methyl-3-oxosuccinate decarboxylation, EC 4.1.1.3
   H+ + 2-methyl-3-oxosuccinate -> 2-Oxobutanoate + CO2  (cytosol)
   Genes: none (spontaneous)

7. Carboxyspermidine dehydrogenase, EC 1.5.1.43
   L-Aspartate 4-semialdehyde + H+ + NADPH + Putrescine -> H2O + NADP+ + Carboxyspermidine  (cytosol)
   Genes: WP_027390764.1

8. Carboxynorspermidine decarboxylase, EC 4.1.1.96
   H+ + Carboxyspermidine -> CO2 + Spermidine  (cytosol)
   Genes: WP_027390767.1

9. Ornithine transacetylase, EC 2.3.1.35
   N2-Acetyl-L-ornithine + L-Glutamate <-> N-Acetyl-L-glutamate + Ornithine  (cytosol)
   Genes: WP_051321454.1

10. Phenylacetate-CoA ligase (hydroxyphenylacetate), EC 6.2.1.-
   ATP + CoA + 4-Hydroxyphenylacetate -> AMP + Diphosphate + 4 Hydroxyphenylacetyl CoA C29H42N7O18P3S  (cytosol)
   Genes: WP_027389774.1 or WP_084417715.1

11. Phenylacetate-CoA ligase (indoleacetate)
   ATP + CoA + Indole 3 acetate -> AMP + Diphosphate + S-2-(indol-3-yl)acetyl-CoA  (cytosol)
   Genes: WP_027389774.1 or WP_084417715.1

12. Phosphoserine:homoserine phosphotransferase
   L-Homoserine + O-Phospho-L-serine -> O-Phospho-L-homoserine + L-Serine  (cytosol)

Genes: WP_027389245.1, WP_027390272.1, WP_027389694.1, WP_027389695.1, WP_027390833.1, WP_027390767.1, WP_027390764.1, WP_051321454.1, WP_027389774.1, WP_084417715.1